Renal cell carcinoma - Hyaena hyaena (striped hyena)
KEGG pathway hhv05211
Organism: Hyaena hyaena (striped hyena) (Eukaryotes > Animals > Mammals > Carnivora)
Genes are placed on KEGG's reference pathway by orthology. The organism may not use every step.
Class: Human Diseases > Cancer: specific types

Renal cell cancer (RCC) accounts for ~3% of human malignancies and its incidence appears to be rising. Although most cases of RCC seem to occur sporadically, an inherited predisposition to renal cancer accounts for 1-4% of cases. RCC is not a single disease, it has several morphological subtypes. Conventional RCC (clear cell RCC) accounts for ~80% of cases, followed by papillary RCC (10-15%), chromophobe RCC (5%), and collecting duct RCC (<1%). Genes potentially involved in sporadic neoplasms of each particular type are VHL, MET, BHD, and FH respectively. In the absence of VHL, hypoxia-inducible factor alpha (HIF-alpha) accumulates, leading to production of several growth factors, including vascular endothelial growth factor and platelet-derived growth factor. Activated MET mediates a number of biological effects including motility, invasion of extracellular matrix, cellular transformation, prevention of apoptosis and metastasis formation. Loss of functional FH leads to accumulation of fumarate in the cell, triggering inhibition of HPH and preventing targeted pVHL-mediated degradation of HIF-alpha. BHD mutations cause the Birt-Hogg-Dube syndrome and its associated chromophobe, hybrid oncocytic, and conventional (clear cell) RCC.

Interactions and regulation (reference wiring, genes placed by orthology)
EP300/CREBBP binds HIF1A/EPAS1.
HIF1A/EPAS1 induces expression of SLC2A1, VEGFA, TGFB1/TGFB2/TGFB3, PDGFB and TGFA.
EGLN3/EGLN1/EGLN2 activates HIF1A/EPAS1.
ARNT/ARNT2 binds HIF1A/EPAS1.
HGF/120221164 [HGF] activates MET.
MET activates GAB1 by phosphorylation.
MET activates GRB2.
GRB2 activates SOS2/SOS1.
GAB1 activates PIK3CB group (PIK3CB, PIK3CD, PIK3CA, PIK3R1, PIK3R2, 120247089 [PIK3R1_2_3]), CRKL/CRK, PTPN11/120242567 [PTPN11] and GRB2.
PTPN11/120242567 [PTPN11] acts indirectly on MAPK1/MAPK3.
MAPK1/MAPK3 activates ETS1 and JUN by phosphorylation.
CRKL/CRK activates RAPGEF1.
RAPGEF1 activates RAP1A/RAP1B.
PIK3CB group acts indirectly on AKT3/AKT2/AKT1.
AKT3/AKT2/AKT1 inhibits BAD.
BRAF/RAF1/ARAF activates MAP2K1/MAP2K2 by phosphorylation.
MAP2K1/MAP2K2 activates MAPK1/MAPK3 by phosphorylation.
RAC1 activates PAK1 group (PAK1, PAK2, PAK3, PAK4, PAK5, PAK6).
CDC42/120233626 [CDC42] activates PAK1 group.
Fumarate inhibits EGLN3/EGLN1/EGLN2.

Genes
PIK3CB (120220979): phosphatidylinositol 4,5-bisphosphate 3-kinase catalytic subunit beta isoform [K00922; EC 2.7.1.153]
PIK3CD (120233608): phosphatidylinositol 4,5-bisphosphate 3-kinase catalytic subunit delta isoform isoform X1 [K00922; EC 2.7.1.153]
PIK3CA (120246696): phosphatidylinositol 4,5-bisphosphate 3-kinase catalytic subunit alpha isoform [K00922; EC 2.7.1.153]
FH (120224706): fumarate hydratase, mitochondrial [K01679; EC 4.2.1.2]
BAD (120240137): bcl2-associated agonist of cell death [K02158]
PIK3R1 (120219997): phosphatidylinositol 3-kinase regulatory subunit alpha isoform X1 [K02649]
PIK3R2 (120239233): phosphatidylinositol 3-kinase regulatory subunit beta [K02649]
120247089: phosphoinositide-3-kinase regulatory subunit alpha/beta/delta [K02649]
ETS1 (120237105): protein C-ets-1 isoform X1 [K02678]
HRAS (120223392): GTPase HRas isoform X1 [K02833]
SOS2 (120220282): son of sevenless homolog 2 isoform X1 [K03099]
SOS1 (120244628): son of sevenless homolog 1 isoform X1 [K03099]
RBX1 (120234320): E3 ubiquitin-protein ligase RBX1 [K03868; EC 2.3.2.32]
120234672: E3 ubiquitin-protein ligase RBX1-like [K03868; EC 2.3.2.32]
120236827: E3 ubiquitin-protein ligase RBX1-like [K03868; EC 2.3.2.32]
CUL2 (120247430): cullin-2 [K03870]
VHL (120231340): von Hippel-Lindau disease tumor suppressor [K03871]
ELOC (120235868): elongin-C [K03872]
120237581: elongin-C-like [K03872]
ELOB (120241503): elongin-B [K03873]
RAP1A (120247125): ras-related protein Rap-1A [K04353]
GRB2 (120228194): growth factor receptor-bound protein 2 [K04364]
BRAF (120232948): serine/threonine-protein kinase B-raf isoform X1 [K04365; EC 2.7.11.1]
RAF1 (120231327): RAF proto-oncogene serine/threonine-protein kinase isoform X1 [K04366; EC 2.7.11.1]
MAP2K1 (120221655): dual specificity mitogen-activated protein kinase kinase 1 [K04368; EC 2.7.12.2]
MAP2K2 (120242086): dual specificity mitogen-activated protein kinase kinase 2 [K04369; EC 2.7.12.2]
MAPK1 (120238830): mitogen-activated protein kinase 1 isoform X1 [K04371; EC 2.7.11.24]
MAPK3 (120242212): mitogen-activated protein kinase 3 isoform X1 [K04371; EC 2.7.11.24]
RAC1 (120227958): ras-related C3 botulinum toxin substrate 1 isoform X1 [K04392]
CDC42 (120231260): cell division control protein 42 homolog isoform X1 [K04393]
120233626: cell division control protein 42 homolog [K04393]
PAK1 (120229608): serine/threonine-protein kinase PAK 1 [K04409; EC 2.7.11.1]
PAK2 (120244384): serine/threonine-protein kinase PAK 2 [K04410; EC 2.7.11.1]
CRKL (120238810): crk-like protein [K04438]
CRK (120245519): adapter molecule crk isoform X1 [K04438]
JUN (120236252): transcription factor AP-1 [K04448]
AKT3 (120235277): RAC-gamma serine/threonine-protein kinase [K04456; EC 2.7.11.1]
AKT2 (120244696): RAC-beta serine/threonine-protein kinase [K04456; EC 2.7.11.1]
AKT1 (120247774): RAC-alpha serine/threonine-protein kinase [K04456; EC 2.7.11.1]
EP300 (120235007): histone acetyltransferase p300 [K04498; EC 2.3.1.48]
CREBBP (120236454): E1A/CREB-binding protein [K04498; EC 2.3.1.48]
MET (120223826): hepatocyte growth factor receptor isoform X1 [K05099; EC 2.7.10.1]
VEGFA (120231199): vascular endothelial growth factor A [K05448]
120221164: hepatocyte growth factor-like [K05460]
HGF (120245413): hepatocyte growth factor [K05460]
PAK3 (120241977): serine/threonine-protein kinase PAK 3 [K05733; EC 2.7.11.1]
PAK4 (120242769): serine/threonine-protein kinase PAK 4 [K05734; EC 2.7.11.1]
PAK6 (120232303): serine/threonine-protein kinase PAK 6 [K05735; EC 2.7.11.1]
PAK5 (120226240): serine/threonine-protein kinase PAK 5 [K05736; EC 2.7.11.1]
RAPGEF1 (120230122): rap guanine nucleotide exchange factor 1 isoform X1 [K06277]
CDKN1A (120233834): cyclin-dependent kinase inhibitor 1 [K06625]
PTPN11 (120236974): tyrosine-protein phosphatase non-receptor type 11 isoform X1 [K07293; EC 3.1.3.48]
120242567: tyrosine-protein phosphatase non-receptor type 11 [K07293; EC 3.1.3.48]
SLC2A1 (120236080): solute carrier family 2, facilitated glucose transporter member 1 [K07299]
KRAS (120223531): GTPase KRas [K07827]
NRAS (120243068): GTPase NRas [K07828]
RAP1B (120240794): ras-related protein Rap-1b [K07836]
HIF1A (120237461): hypoxia-inducible factor 1-alpha [K08268]
TGFA (120236624): protransforming growth factor alpha isoform X1 [K08774]
ARAF (120219872): serine/threonine-protein kinase A-Raf [K08845; EC 2.7.11.1]
EPAS1 (120241018): endothelial PAS domain-containing protein 1 [K09095]
ARNT (120241247): aryl hydrocarbon receptor nuclear translocator isoform X1 [K09097]
TFE3 (120221021): transcription factor E3 [K09105]
EGLN3 (120219702): prolyl hydroxylase EGLN3 [K09592; EC 1.14.11.29]
EGLN1 (120237815): egl nine homolog 1 isoform X1 [K09592; EC 1.14.11.29]
EGLN2 (120241257): prolyl hydroxylase EGLN2 [K09592; EC 1.14.11.29]
GAB1 (120242435): GRB2-associated-binding protein 1 isoform X1 [K09593]
FLCN (120228787): folliculin [K09594]
PRCC (120244704): proline-rich protein PRCC [K13105]
TGFB1 (120243258): transforming growth factor beta-1 proprotein isoform X1 [K13375]
TGFB2 (120221741): transforming growth factor beta-2 proprotein isoform X1 [K13376]
TGFB3 (120231992): transforming growth factor beta-3 proprotein isoform X1 [K13377]
ARNT2 (120249053): aryl hydrocarbon receptor nuclear translocator 2 isoform X1 [K15589]
PDGFB (120233377): platelet-derived growth factor subunit B [K17386]
